Organism: Brettanomyces bruxellensis. Proteins placed by automatic annotation (unreviewed entries).

Member: succinate-semialdehyde dehydrogenase (NAD(+)) (EC 1.2.1.24); succinate-semialdehyde dehydrogenase [NAD(P)(+)] (EC 1.2.1.16); succinate-semialdehyde dehydrogenase (NADP(+)) (EC 1.2.1.79). Genes: UGA2 (DEBR0S5_08152G, A0A7D9H3L3)
  succinate semialdehyde + NAD(+) + H2O = succinate + NADH + 2 H(+) [RHEA:13217]
  succinate semialdehyde + NADP(+) + H2O = succinate + NADPH + 2 H(+) [RHEA:13213]

Pathway: 4-aminobutanoate degradation (amino-acid degradation) in Brettanomyces bruxellensis.
